A KEGG organism pathway
Organism: Arcanobacterium canis (Prokaryotes > Bacteria > Actinomycetota > Arcanobacterium)
Derived from the reference map by orthology, which does not show that the pathway is active here.

## Reactions
Glycerone phosphate => D-Glyceraldehyde 3-phosphate. D-Glyceraldehyde 3-phosphate <=> Glycerone phosphate (R01015, EC 5.3.1.1). Catalysed by triosephosphate isomerase (TIM): tpiA (P7079_04105).
1D-myo-Inositol 3-phosphate => 1-Phosphatidyl-1D-myo-inositol 3-phosphate. 1D-myo-Inositol 3-phosphate + CDP-diacylglycerol <=> 1-Phosphatidyl-1D-myo-inositol 3-phosphate + CMP (R13328, EC 2.7.8.-). Catalysed by phosphatidylinositol phosphate synthase: P7079_04515.

The pathway described above: Inositol phosphate metabolism - Arcanobacterium canis
KEGG pathway acas00562
Class: Metabolism > Carbohydrate metabolism
